Tetrahydrofolate biosynthesis in Ampelomyces quisqualis

Class: Cofactor biosynthesis. Proteins placed by automatic annotation (unreviewed entries).

Sub-pathway: 4-aminobenzoate from chorismate
Step 1 of 2: aminodeoxychorismate synthase (EC 2.6.1.85). Genes: BDU57DRAFT_514724 (A0A6A5QR45)
  chorismate + L-glutamine = 4-amino-4-deoxychorismate + L-glutamate [RHEA:11672]

Sub-pathway: 7,8-dihydrofolate from 2-amino-4-hydroxy-6-hydroxymethyl-7,8-dihydropteridine diphosphate and 4-aminobenzoate
Step 1 of 2: dihydropteroate synthase (EC 2.5.1.15); 2-amino-4-hydroxy-6-hydroxymethyldihydropteridine diphosphokinase (EC 2.7.6.3); dihydroneopterin aldolase (EC 4.1.2.25). Genes: BDU57DRAFT_521981 (A0A6A5QCC7)
  (7,8-dihydropterin-6-yl)methyl diphosphate + 4-aminobenzoate = 7,8-dihydropteroate + diphosphate [RHEA:19949]
  6-hydroxymethyl-7,8-dihydropterin + ATP = (7,8-dihydropterin-6-yl)methyl diphosphate + AMP + H(+) [RHEA:11412]
  7,8-dihydroneopterin = 6-hydroxymethyl-7,8-dihydropterin + glycolaldehyde [RHEA:10540]

Not placed at a step:
Other members. Genes: BDU57DRAFT_444789 (A0A6A5QPM9)
